Isopentenyl diphosphate biosynthesis via DXP pathway in Pseudomonas alkylphenolica

Class: Isoprenoid biosynthesis. Proteins placed by automatic annotation (unreviewed entries).

Sub-pathway: isopentenyl diphosphate from 1-deoxy-D-xylulose 5-phosphate
Step 1 of 6: 1-deoxy-D-xylulose-5-phosphate reductoisomerase (EC 1.1.1.267). Genes: dxr (GPJ81_20560, A0A6I6H107)
  2-C-methyl-D-erythritol 4-phosphate + NADP(+) = 1-deoxy-D-xylulose 5-phosphate + NADPH + H(+) [RHEA:13717]
Step 2 of 6: 2-C-methyl-D-erythritol 4-phosphate cytidylyltransferase (EC 2.7.7.60). Genes: ispD (GPJ81_20480, A0A6I6GWQ8)
  2-C-methyl-D-erythritol 4-phosphate + CTP + H(+) = 4-CDP-2-C-methyl-D-erythritol + diphosphate [RHEA:13429]
Step 3 of 6: 4-(cytidine 5'-diphospho)-2-C-methyl-D-erythritol kinase (EC 2.7.1.148). Genes: ispE (GPJ81_22535, A0A6I6HI31)
  4-CDP-2-C-methyl-D-erythritol + ATP = 4-CDP-2-C-methyl-D-erythritol 2-phosphate + ADP + H(+) [RHEA:18437]
Step 4 of 6: 2-C-methyl-D-erythritol 2,4-cyclodiphosphate synthase (EC 4.6.1.12). Genes: ispF (GPJ81_20460, A0A6I6H0Y2)
  4-CDP-2-C-methyl-D-erythritol 2-phosphate = 2-C-methyl-D-erythritol 2,4-cyclic diphosphate + CMP [RHEA:23864]
Step 5 of 6: (E)-4-hydroxy-3-methylbut-2-enyl-diphosphate synthase (flavodoxin) (EC 1.17.7.3). Genes: ispG (GPJ81_21800, A0A077FDZ6)
  (2E)-4-hydroxy-3-methylbut-2-enyl diphosphate + oxidized [flavodoxin] + H2O + 2 H(+) = 2-C-methyl-D-erythritol 2,4-cyclic diphosphate + reduced [flavodoxin] [RHEA:43604]
Step 6 of 6: 4-hydroxy-3-methylbut-2-enyl diphosphate reductase (EC 1.17.7.4). Genes: ispH (GPJ81_04425, A0A6I6GNH4)
  isopentenyl diphosphate + 2 oxidized [2Fe-2S]-[ferredoxin] + H2O = (2E)-4-hydroxy-3-methylbut-2-enyl diphosphate + 2 reduced [2Fe-2S]-[ferredoxin] + 2 H(+) [RHEA:24488]
  dimethylallyl diphosphate + 2 oxidized [2Fe-2S]-[ferredoxin] + H2O = (2E)-4-hydroxy-3-methylbut-2-enyl diphosphate + 2 reduced [2Fe-2S]-[ferredoxin] + 2 H(+) [RHEA:24825]
